One subsystem of AGORA2 Bacillus clausii KSM K16, a genome-scale metabolic model of Bacillus clausii KSM K16, version 2.01: 12 reactions and 16 genes.

reaction | equation | compartment | EC | gene rule | PMID
3-deoxy-D-arabino-heptulosonate 7-phosphate synthetase | D-Erythrose 4-phosphate + Water + Phosphoenolpyruvate => 2-Dehydro-3-deoxy-D-arabino-heptonate 7-phosphate + hydrogenphosphate | cytosol | 4.1.2.15 | g.2880.peg.2649 and unknown genes | -
3-dehydroquinate synthase | 2-Dehydro-3-deoxy-D-arabino-heptonate 7-phosphate => 3-Dehydroquinate + hydrogenphosphate | cytosol | 4.2.3.4 | g.2880.peg.1043 | -
3-dehydroquinate dehydratase, irreversible | 3-Dehydroquinate => 3-Dehydroshikimate + Water | cytosol | 4.2.1.10 | g.2880.peg.3451 | -
3-Dehydroshikimate hydro-lyase | 3-Dehydroshikimate => Protocatechuate + Water | cytosol | 4.2.1.118 | g.2880.peg.1157 | -
shikimate dehydrogenase | 3-Dehydroshikimate + proton + Nicotinamide adenine dinucleotide phosphate - reduced <=> Nicotinamide adenine dinucleotide phosphate + Shikimate | cytosol | 1.1.1.25 | g.2880.peg.445 | -
shikimate kinase | ATP + Shikimate => ADP + proton + Shikimate 5-phosphate | cytosol | 2.7.1.71 | 66692.6.2644_1.peg | -
3-phosphoshikimate 1-carboxyvinyltransferase | Phosphoenolpyruvate + Shikimate 5-phosphate <=> 5-O-(1-Carboxyvinyl)-3-phosphoshikimate + hydrogenphosphate | cytosol | 2.5.1.19 | 66692.6.1306_6.peg or 66692.6.2026_6.peg | -
chorismate synthase | 5-O-(1-Carboxyvinyl)-3-phosphoshikimate => chorismate + hydrogenphosphate | cytosol | 4.2.3.5 | 66692.6.2015.peg | -
chorismate mutase | chorismate => Prephenate | cytosol | 5.4.99.5 | 66692.6.2017_11.peg or 66692.6.2944_10.peg | -
L-arogenate:2-oxoglutarate aminotransferase | L-Arogenate + Oxaloacetate <=> L-aspartate + Prephenate | cytosol | 2.6.1.57 | 66692.6.2024_17_20.peg or 66692.6.2024_17_20.peg or 66692.6.289_21.peg or 66692.6.290_21.peg or 66692.6.3109_21.peg | -
prephenate dehydratase | proton + Prephenate => Carbon dioxide + Water + keto-phenylpyruvate | cytosol | 4.2.1.51 | 66692.6.1641_13.peg | -
Phenylalanine Transaminase | 2-Oxoglutarate + L-phenylalanine <=> L-glutamate + keto-phenylpyruvate | cytosol | 2.6.1.1, 2.6.1.42, 2.6.1.5, 2.6.1.57, 2.6.1.58, 2.6.1.9 | 66692.6.2024_17_20.peg or 66692.6.2024_17_20.peg or 66692.6.289_21.peg or 66692.6.290_21.peg or 66692.6.3109_21.peg | -

Genes: 66692.6.2017_11.peg, 66692.6.2944_10.peg, 66692.6.2015.peg, g.2880.peg.2649, g.2880.peg.1043, g.2880.peg.3451, g.2880.peg.1157, 66692.6.2024_17_20.peg, 66692.6.289_21.peg, 66692.6.290_21.peg, 66692.6.3109_21.peg, 66692.6.1641_13.peg, 66692.6.1306_6.peg, 66692.6.2026_6.peg, g.2880.peg.445, 66692.6.2644_1.peg

Subsystem: Phenylalanine metabolism